beta-Lactam resistance - Paracoccus homiensis
KEGG pathway phoi01501
Organism: Paracoccus homiensis (Prokaryotes > Bacteria > Alphaproteobacteria > Paracoccus)
The steps and any description are KEGG's general ones. This genome's genes are matched to them by orthology.
Only part of this genome's gene assignments is listed here.
Class: Human Diseases > Drug resistance: antimicrobial

Interactions and regulation (reference wiring, genes placed by orthology)
beta-Lactam antibiotics inhibits mrdA and ACLISE_08125 [acrA].
beta-Lactam antibiotics indirectly activates ACLISE_06135 [oppC].
ACLISE_06135 [oppC] indirectly activates nagZ.

Genes
nagZ (ACLISE_11030): beta-N-acetylhexosaminidase [K01207; EC 3.2.1.52]
ACLISE_08125: efflux RND transporter periplasmic adaptor subunit [K03585]
mrdA (ACLISE_10890): penicillin-binding protein 2 [K05515; EC 3.4.16.4]
ACLISE_06135: ABC transporter permease subunit [K15582]
